Organism: Thermovirga lienii DSM 17291, genome GCF_000233775.1 (Synergistota); 3 of 14 orthologous groups of one pathway present.

- GlnS, Glutamyl-tRNA synthetase (COG0008; EC 6.1.1.17): TLIE_RS06210 (WP_014163347.1, 437 aa), TLIE_RS07520 (WP_014163589.1, 561 aa)
- HemN, Coproporphyrinogen III oxidase, SAM-dependent (COG0635; EC 1.3.98.3): TLIE_RS05915 (WP_244406367.1, 367 aa)
- FldA, Protoporphyrinogen IX dehydrogenase (menaquionone) (COG0716; EC 1.3.5.3): TLIE_RS01500 (WP_014162458.1, 277 aa)
Not found in this genome: HemA (COG0373), HemL (COG0001), HemB (COG0113), HemC (COG0181), HemD (COG1587), HemE (COG0407), HemF (COG0408), HemY (COG1232), HemJ (COG1981), HemH (COG0276), CysG2 (COG1648)

Pathway or system: Heme biosynthesis.
